# External stimuli response > pathogen > defense mechanisms > systemic acquired resistance (SAR) > pipecolic acid metabolism > cyclodeaminase (SARD4)

Organism: Trifolium pratense
Source: MapMan bin assignment (PLAZA 5.0)

Genes assigned to this bin (1):
- TPR.G7770

Identifier: 26.9.3.1.5.2
Parent bin: External stimuli response > pathogen > defense mechanisms > systemic acquired resistance (SAR) > pipecolic acid metabolism
